Ubiquinone biosynthesis in Leishmania major

Class: Cofactor biosynthesis. Proteins placed by automatic annotation (unreviewed entries).

Member: 2-methoxy-6-polyprenyl-1,4-benzoquinol methylase (EC 2.1.1.201). Genes: LMJF_36_5360 (Q4Q0M6)
  a 2-methoxy-6-(all-trans-polyprenyl)benzene-1,4-diol + S-adenosyl-L-methionine = a 5-methoxy-2-methyl-3-(all-trans-polyprenyl)benzene-1,4-diol + S-adenosyl-L-homocysteine + H(+) [RHEA:28286]
Member: 3-demethylubiquinol 3-O-methyltransferase (EC 2.1.1.64); polyprenyldihydroxybenzoate methyltransferase (EC 2.1.1.114). Genes: LMJF_35_4250 (E9AFQ2)
  a 3-demethylubiquinol + S-adenosyl-L-methionine = a ubiquinol + S-adenosyl-L-homocysteine + H(+) [RHEA:44380]
  a 3-demethylubiquinone + S-adenosyl-L-methionine = a ubiquinone + S-adenosyl-L-homocysteine [RHEA:81215]
  a 3,4-dihydroxy-5-(all-trans-polyprenyl)benzoate + S-adenosyl-L-methionine = a 4-hydroxy-3-methoxy-5-(all-trans-polyprenyl)benzoate + S-adenosyl-L-homocysteine + H(+) [RHEA:44452]
Member: 4-hydroxybenzoate polyprenyltransferase (EC 2.5.1.39). Genes: LMJF_28_1320 (Q4Q8D4)
  an all-trans-polyprenyl diphosphate + 4-hydroxybenzoate = a 4-hydroxy-3-(all-trans-polyprenyl)benzoate + diphosphate [RHEA:44504]
Member: 3-demethoxyubiquinol 3-hydroxylase (EC 1.14.99.60). Genes: LMJF_29_2350 (E9AE97)
  a 5-methoxy-2-methyl-3-(all-trans-polyprenyl)benzene-1,4-diol + AH2 + O2 = a 3-demethylubiquinol + A + H2O [RHEA:50908]
Other members. Genes: LMJF_14_1050 (Q4QFN0)
